MapMan bin: Cell division > cell cycle organisation > sister chromatid separation > cohesin loading > SCC2-SCC4 adherin complex > adherin (SCC4)
Species: Chenopodium quinoa
Database: MapMan bin assignment (MapMan store resource 546)
Identifier: 13.2.5.2.1.2
Parent bin: Cell division > cell cycle organisation > sister chromatid separation > cohesin loading > SCC2-SCC4 adherin complex

Genes assigned to this bin (2):
- aur62039472-ra
- aur62041830-ra
